Path2Models BMID000000140971: beta-Alanine metabolism
Organism: Neurospora crassa (strain ATCC 24698 / 74-OR23-1A / CBS 708.71 / DSM 1257 / FGSC 987)
13 reactions and 15 genes.
The model assigns no subsystems; reactions are grouped by the KEGG pathway of their KEGG reaction, so a group may be only a fragment of its pathway. Arrows are two-way because the pipeline did not curate directions.

reaction | equation | compartment | EC | gene rule | PMID
4-aminobutanal:NAD+ 1-oxidoreductase | H2O + 4-ammoniobutanal + NAD(+) ⇌ 2 H(+) + NADH(2-) + 4-aminobutanoate | intracellular | 1.2.1.-, 1.2.1.19, 1.2.1.3 | NCU03415 | -
3-Oxopropanoate:NAD+ oxidoreductase (decarboxylating, CoA-acetylating) | CoA + 3-oxopropanoate + NAD(+) ⇌ NADH(2-) + CO(2) + acetyl-CoA(4-) | intracellular | 1.2.1.-, 1.2.1.18, 1.2.1.27 | NCU09266 | -
3-Oxopropanoate:NADP+ oxidoreductase (decarboxylating, CoA-acetylating) | CO(2) + acetyl-CoA(4-) + NADPH ⇌ CoA + 3-oxopropanoate + NADP(+) | intracellular | 1.2.1.-, 1.2.1.18 | NCU09266 | -
beta-alanine:2-oxoglutarate aminotransferase | 3-oxopropanoate + L-glutamate ⇌ beta-alanine zwitterion + 2-oxoglutarate | intracellular | 2.6.1.19, 2.6.1.55 | NCU08998 | -
(R)-Pantoate:beta-alanine ligase (AMP-forming) | H(+) + diphosphate(3-) + AMP + (R)-pantothenate ⇌ beta-alanine zwitterion + ATP + (R)-pantoate | intracellular | 6.3.2.1 | pan-4 | -
L-aspartate 1-carboxy-lyase (beta-alanine-forming) | H(+) + L-aspartate(1-) ⇌ CO(2) + beta-alanine zwitterion | intracellular | 4.1.1.11, 4.1.1.15 | NCU06112 or NCU06803 or NCU00678 | -
3-aminopropanal:NAD+ oxidoreductase | H2O + 3-ammoniopropanal + NAD(+) ⇌ 2 H(+) + NADH(2-) + beta-alanine zwitterion | intracellular | 1.2.1.-, 1.2.1.19, 1.2.1.3, 1.2.1.5, 1.2.1.8 | NCU03415 or NCU00378 | -
L-Alanine:3-oxopropanoate aminotransferase | 3-oxopropanoate + L-alanine zwitterion ⇌ beta-alanine zwitterion + pyruvate | intracellular | 2.6.1.18 | NCU08998 | -
S-adenosylmethioninamine:spermidine 3-aminopropyltransferase | H(+) + 5'-S-methyl-5'-thioadenosine + spermine(4+) ⇌ spermidine(3+) + S-adenosylmethioninaminium | intracellular | 2.5.1.16, 2.5.1.22 | spe-3 | -
Propanoyl-CoA:(acceptor) 2,3-oxidoreductase | H(+) + propionyl-CoA(4-) + FAD ⇌ H(+) + FADH2 + acryloyl-CoA(4-) | intracellular | 1.3.8.7, 1.3.99.3 | acd-3 or NCU09885 | -
3-Hydroxypropionyl-CoA hydro-lyase | H2O + acryloyl-CoA(4-) ⇌ 3-hydroxypropanoyl-CoA(4-) | intracellular | 4.2.1.116, 4.2.1.17 | NCU06448 | -
R03158 | H(+) + CoA + 3-hydroxypropanoate ⇌ 3-hydroxypropanoyl-CoA(4-) + H2O | intracellular | 3.1.2.4 | NCU03777 | -
primary-amine oxidase | H2O + propane-1,3-diamine + dioxygen ⇌ NH4(+) + hydrogen peroxide + 3-ammoniopropanal | intracellular | 1.4.3.21, 1.4.3.22, 1.4.3.6 | NCU05518 or NCU09406 | -

Genes: NCU03415, spe-3, acd-3, NCU09885, NCU06448, NCU03777, NCU09266, NCU08998, pan-4, NCU06112, NCU06803, NCU00678, NCU05518, NCU09406, NCU00378